MapMan bin: Cell cycle organisation > mitosis and meiosis > chromosome segregation > microtubule destabilizing motor protein (Kinesin-13)
Species: Marchantia polymorpha
Database: MapMan bin assignment (PLAZA 5.0)
Identifier: 13.3.2.4
Parent bin: Cell cycle organisation > mitosis and meiosis > chromosome segregation

Genes assigned to this bin (1):
- Mapoly0061s0132
